Cell wall organisation > hemicellulose > xyloglucan > modification and degradation > 1,2-beta-galactosidase
Musa acuminata, MapMan bin assignment (PLAZA 5.0)

Identifier: 21.2.1.2.4
Parent bin: Cell wall organisation > hemicellulose > xyloglucan > modification and degradation

Genes assigned to this bin (1):
- Ma06_g20060
